Protoheme biosynthesis in Collimonas fungivorans Ter331

Class: Porphyrin-containing compound metabolism. Proteins placed by automatic annotation (unreviewed entries).

Sub-pathway: protoheme from protoporphyrin-IX
Step 1 of 1: protoporphyrin ferrochelatase (EC 4.98.1.1); coproporphyrin ferrochelatase (EC 4.99.1.9). Genes: hemH (CFU_3849, G0AG23)
  heme b + 2 H(+) = protoporphyrin IX + Fe(2+) [RHEA:22584]
  Fe-coproporphyrin III + 2 H(+) = coproporphyrin III + Fe(2+) [RHEA:49572]

Not placed at a step:
Other members. Genes: hemY (CFU_1413, G0AJN0)
